Pyridoxal 5'-phosphate biosynthesis in Dendrosporobacter quercicolus

Class: Cofactor biosynthesis. Proteins placed by automatic annotation (unreviewed entries).

Member: pyridoxal 5'-phosphate synthase (glutamine hydrolyzing) (EC 4.3.3.6). Genes: pdxS (SAMN04488502_10215, A0A1G9Q1R5)
  aldehydo-D-ribose 5-phosphate + D-glyceraldehyde 3-phosphate + L-glutamine = pyridoxal 5'-phosphate + L-glutamate + phosphate + 3 H2O + H(+) [RHEA:31507]
Member: pyridoxal 5'-phosphate synthase (glutamine hydrolyzing) (EC 4.3.3.6); glutaminase (EC 3.5.1.2). Genes: pdxT (SAMN04488502_10216, A0A1G9Q207)
  aldehydo-D-ribose 5-phosphate + D-glyceraldehyde 3-phosphate + L-glutamine = pyridoxal 5'-phosphate + L-glutamate + phosphate + 3 H2O + H(+) [RHEA:31507]
  L-glutamine + H2O = L-glutamate + NH4(+) [RHEA:15889]
